Cagra.1822s0047 targets
Capsella grandiflora, PlantRegMap

Method: promoter motif matches that lie in conserved elements or pass the FunTFBS conservation filter

Targets with a functional binding site (FunTFBS) (301):
Cagra.0003s0031, Cagra.0005s0004, Cagra.0050s0010, Cagra.0050s0027, Cagra.0050s0074, Cagra.0050s0075, Cagra.0083s0013, Cagra.0083s0014, Cagra.0086s0045, Cagra.0086s0057, Cagra.0090s0023, Cagra.0133s0049, Cagra.0133s0050, Cagra.0133s0057, Cagra.0147s0010, Cagra.0157s0011, Cagra.0160s0006, Cagra.0179s0041, Cagra.0202s0037, Cagra.0202s0041, Cagra.0239s0022, Cagra.0239s0052, Cagra.0248s0025, Cagra.0255s0017, Cagra.0259s0015,
Cagra.0268s0020, Cagra.0288s0009, Cagra.0334s0009, Cagra.0342s0003, Cagra.0342s0008, Cagra.0380s0010, Cagra.0380s0055, Cagra.0380s0056, Cagra.0380s0083, Cagra.0402s0038, Cagra.0418s0001, Cagra.0430s0013, Cagra.0430s0016, Cagra.0430s0018, Cagra.0448s0009, Cagra.0448s0039, Cagra.0454s0013, Cagra.0534s0010, Cagra.0534s0016, Cagra.0535s0005, Cagra.0537s0024, Cagra.0537s0025, Cagra.0542s0035, Cagra.0562s0040, Cagra.0562s0052,
Cagra.0568s0002, Cagra.0568s0146, Cagra.0569s0016, Cagra.0578s0085, Cagra.0605s0043, Cagra.0605s0044, Cagra.0605s0047, Cagra.0605s0066, Cagra.0612s0017, Cagra.0650s0002, Cagra.0664s0001, Cagra.0666s0019, Cagra.0684s0032, Cagra.0684s0035, Cagra.0686s0033, Cagra.0686s0034, Cagra.0690s0047, Cagra.0712s0005, Cagra.0712s0013, Cagra.0751s0033, Cagra.0769s0017, Cagra.0787s0009, Cagra.0812s0002, Cagra.0812s0030, Cagra.0824s0036,
Cagra.0824s0044, Cagra.0824s0045, Cagra.0824s0060, Cagra.0834s0044, Cagra.0846s0008, Cagra.0846s0009, Cagra.0876s0023, Cagra.0878s0016, Cagra.0888s0030, Cagra.0888s0031, Cagra.0897s0004, Cagra.0897s0005, Cagra.0897s0062, Cagra.0897s0082, Cagra.0897s0090, Cagra.0917s0037, Cagra.0917s0038, Cagra.0917s0042, Cagra.0926s0052, Cagra.0926s0071, Cagra.0946s0024, Cagra.0998s0011, Cagra.1013s0028, Cagra.1013s0049, Cagra.10175s0001,
Cagra.10221s0015, Cagra.10304s0010, Cagra.10304s0011, Cagra.1036s0018, Cagra.10637s0004, Cagra.1078s0020, Cagra.10840s0006, Cagra.1100s0005, Cagra.11216s0003, Cagra.11220s0004, Cagra.11220s0005, Cagra.1150s0027, Cagra.1157s0029, Cagra.1157s0032, Cagra.11598s0009, Cagra.1189s0024, Cagra.1194s0033, Cagra.1211s0017, Cagra.1225s0049, Cagra.1225s0079, Cagra.1225s0096, Cagra.1226s0004, Cagra.1226s0060, Cagra.1226s0090, Cagra.1226s0092,
Cagra.1262s0016, Cagra.1268s0020, Cagra.12929s0001, Cagra.1305s0012, Cagra.1305s0024, Cagra.13157s0003, Cagra.1317s0022, Cagra.13424s0003, Cagra.13424s0011, Cagra.1361s0035, Cagra.1361s0036, Cagra.1365s0028, Cagra.1365s0051, Cagra.1365s0052, Cagra.1365s0107, Cagra.1372s0013, Cagra.13768s0013, Cagra.1383s0007, Cagra.1383s0078, Cagra.1398s0030, Cagra.14026s0003, Cagra.14151s0006, Cagra.15036s0052, Cagra.1508s0057, Cagra.1508s0158,
Cagra.1517s0041, Cagra.1549s0005, Cagra.1561s0003, Cagra.1561s0004, Cagra.1561s0053, Cagra.1561s0054, Cagra.1562s0035, Cagra.1618s0005, Cagra.1626s0036, Cagra.1626s0057, Cagra.1636s0009, Cagra.1637s0002, Cagra.16435s0016, Cagra.1655s0024, Cagra.1655s0025, Cagra.1671s0034, Cagra.1671s0051, Cagra.1671s0082, Cagra.1671s0083, Cagra.1671s0105, Cagra.1671s0247, Cagra.1671s0286, Cagra.1671s0312, Cagra.1671s0405, Cagra.1681s0028,
Cagra.1681s0041, Cagra.1681s0042, Cagra.1696s0038, Cagra.1714s0008, Cagra.1718s0015, Cagra.1725s0009, Cagra.1725s0065, Cagra.1725s0081, Cagra.1777s0026, Cagra.1850s0039, Cagra.1891s0003, Cagra.1961s0013, Cagra.1961s0054, Cagra.1961s0089, Cagra.1968s0069, Cagra.1968s0115, Cagra.1981s0004, Cagra.2007s0013, Cagra.2027s0005, Cagra.2098s0076, Cagra.2108s0001, Cagra.2117s0050, Cagra.2117s0051, Cagra.2175s0021, Cagra.2240s0021,
Cagra.2331s0002, Cagra.2350s0019, Cagra.2350s0037, Cagra.2350s0038, Cagra.2381s0003, Cagra.2381s0004, Cagra.23907s0011, Cagra.23907s0012, Cagra.2418s0029, Cagra.2460s0048, Cagra.2471s0039, Cagra.2481s0004, Cagra.2481s0007, Cagra.2495s0015, Cagra.2495s0019, Cagra.2515s0056, Cagra.2515s0057, Cagra.2524s0003, Cagra.2524s0004, Cagra.2552s0015, Cagra.2625s0008, Cagra.2692s0031, Cagra.2776s0006, Cagra.2776s0013, Cagra.3126s0020,
Cagra.3166s0049, Cagra.3262s0002, Cagra.3356s0067, Cagra.3356s0068, Cagra.3356s0087, Cagra.3373s0050, Cagra.3418s0005, Cagra.3418s0006, Cagra.3418s0007, Cagra.3474s0007, Cagra.3501s0087, Cagra.3501s0088, Cagra.3501s0099, Cagra.3517s0042, Cagra.3527s0050, Cagra.3745s0010, Cagra.3745s0011, Cagra.3807s0060, Cagra.3823s0019, Cagra.3823s0020, Cagra.4011s0001, Cagra.4031s0027, Cagra.4091s0026, Cagra.4093s0019, Cagra.4137s0029,
Cagra.4170s0002, Cagra.4195s0005, Cagra.4243s0019, Cagra.4247s0010, Cagra.4247s0018, Cagra.4326s0006, Cagra.4326s0007, Cagra.4329s0005, Cagra.4553s0007, Cagra.4694s0013, Cagra.4849s0007, Cagra.4894s0004, Cagra.4894s0020, Cagra.4909s0032, Cagra.4923s0003, Cagra.5249s0001, Cagra.5323s0004, Cagra.5323s0005, Cagra.5414s0044, Cagra.5476s0004, Cagra.5476s0005, Cagra.5641s0004, Cagra.5641s0005, Cagra.5641s0031, Cagra.5742s0014,
Cagra.5961s0001, Cagra.6034s0004, Cagra.6054s0003, Cagra.6133s0021, Cagra.6160s0015, Cagra.6254s0001, Cagra.6321s0007, Cagra.6777s0011, Cagra.6845s0045, Cagra.7234s0004, Cagra.7286s0006, Cagra.7526s0025, Cagra.7526s0026, Cagra.7526s0029, Cagra.7865s0023, Cagra.7888s0009, Cagra.7974s0002, Cagra.8004s0002, Cagra.8452s0001, Cagra.8452s0002, Cagra.8551s0006, Cagra.8563s0001, Cagra.8632s0012, Cagra.9490s0014, Cagra.9568s0004,
Cagra.9785s0006

Targets with a motif in a conserved element (920):
Cagra.0952s0001, Cagra.5013s0006, Cagra.0133s0058, Cagra.7242s0007, Cagra.2306s0006, Cagra.1850s0006, Cagra.0133s0123, Cagra.2213s0001, Cagra.9501s0009, Cagra.1194s0074, Cagra.15822s0009, Cagra.4006s0020, Cagra.6942s0001, Cagra.2516s0027, Cagra.8372s0007, Cagra.1329s0004, Cagra.1561s0043, Cagra.5414s0024, Cagra.0248s0119, Cagra.0154s0018, Cagra.1125s0018, Cagra.2315s0005, Cagra.0897s0009, Cagra.0650s0009, Cagra.2471s0024,
Cagra.0812s0012, Cagra.4553s0022, Cagra.3519s0033, Cagra.7055s0010, Cagra.14002s0001, Cagra.0434s0034, Cagra.8164s0004, Cagra.0248s0024, Cagra.1365s0093, Cagra.0434s0064, Cagra.5118s0023, Cagra.1995s0008, Cagra.2383s0010, Cagra.1136s0012, Cagra.0645s0025, Cagra.2692s0024, Cagra.4006s0019, Cagra.0551s0054, Cagra.0268s0009, Cagra.0807s0005, Cagra.1451s0010, Cagra.0612s0088, Cagra.9616s0003, Cagra.0925s0072, Cagra.0110s0013,
Cagra.1393s0001, Cagra.1681s0013, Cagra.2306s0007, Cagra.11552s0002, Cagra.0380s0042, Cagra.5222s0002, Cagra.5641s0006, Cagra.1613s0012, Cagra.0926s0076, Cagra.1264s0004, Cagra.2117s0065, Cagra.2418s0018, Cagra.0799s0005, Cagra.23907s0001, Cagra.0068s0011, Cagra.0062s0041, Cagra.0993s0084, Cagra.0193s0003, Cagra.0925s0025, Cagra.0925s0016, Cagra.2238s0081, Cagra.11598s0007, Cagra.14069s0002, Cagra.25917s0009, Cagra.0926s0013,
Cagra.2248s0017, Cagra.0891s0081, Cagra.0133s0124, Cagra.5996s0002, Cagra.0844s0029, Cagra.0026s0054, Cagra.0448s0030, Cagra.3356s0002, Cagra.9017s0005, Cagra.3501s0032, Cagra.1508s0124, Cagra.2240s0023, Cagra.0964s0008, Cagra.6133s0025, Cagra.5575s0005, Cagra.0434s0053, Cagra.0712s0019, Cagra.0434s0052, Cagra.3517s0023, Cagra.1642s0041, Cagra.4031s0049, Cagra.0263s0009, Cagra.2849s0011, Cagra.1960s0008, Cagra.0193s0004,
Cagra.1517s0029, Cagra.0993s0015, Cagra.1961s0002, Cagra.3373s0038, Cagra.0568s0066, Cagra.6164s0002, Cagra.15158s0002, Cagra.2281s0004, Cagra.0664s0048, Cagra.5120s0013, Cagra.0086s0033, Cagra.6254s0008, Cagra.1301s0004, Cagra.0447s0013, Cagra.0645s0015, Cagra.0578s0012, Cagra.2519s0041, Cagra.4006s0012, Cagra.12804s0004, Cagra.1508s0108, Cagra.2418s0019, Cagra.1671s0353, Cagra.2238s0098, Cagra.12686s0005, Cagra.1131s0006,
Cagra.6170s0005, Cagra.2515s0052, Cagra.1393s0002, Cagra.5641s0045, Cagra.0666s0012, Cagra.0133s0034, Cagra.0608s0014, Cagra.0056s0004, Cagra.2231s0028, Cagra.0926s0050, Cagra.0906s0013, Cagra.1393s0003, Cagra.25917s0010, Cagra.18121s0015, Cagra.4925s0004, Cagra.4395s0165, Cagra.0248s0033, Cagra.3598s0010, Cagra.0007s0068, Cagra.1671s0244, Cagra.0860s0011, Cagra.1968s0142, Cagra.0248s0090, Cagra.0026s0001, Cagra.1508s0175,
Cagra.0228s0034, Cagra.0716s0019, Cagra.2315s0006, Cagra.2641s0011, Cagra.10445s0014, Cagra.0062s0040, Cagra.0084s0054, Cagra.0925s0024, Cagra.0612s0005, Cagra.0562s0051, Cagra.6942s0028, Cagra.0612s0018, Cagra.1671s0049, Cagra.6414s0002, Cagra.0860s0003, Cagra.1225s0102, Cagra.0003s0006, Cagra.3807s0052, Cagra.2438s0041, Cagra.1305s0022, Cagra.3132s0015, Cagra.5118s0034, Cagra.0846s0013, Cagra.1953s0001, Cagra.0410s0014,
Cagra.3807s0042, Cagra.0551s0009, Cagra.2516s0012, Cagra.0255s0024, Cagra.0612s0040, Cagra.1562s0034, Cagra.1891s0027, Cagra.2383s0009, Cagra.16771s0003, Cagra.0007s0036, Cagra.0698s0029, Cagra.3373s0008, Cagra.0050s0009, Cagra.5494s0007, Cagra.1062s0031, Cagra.0342s0041, Cagra.0594s0010, Cagra.1398s0007, Cagra.0551s0060, Cagra.6152s0005, Cagra.1626s0049, Cagra.1655s0010, Cagra.4093s0017, Cagra.5416s0003, Cagra.3418s0002,
Cagra.0712s0021, Cagra.0338s0017, Cagra.1043s0012, Cagra.1398s0029, Cagra.1131s0005, Cagra.1456s0004, Cagra.3501s0136, Cagra.0751s0023, Cagra.0716s0071, Cagra.4694s0004, Cagra.2471s0020, Cagra.0995s0001, Cagra.2197s0024, Cagra.1725s0054, Cagra.3790s0003, Cagra.2471s0054, Cagra.0860s0030, Cagra.1632s0035, Cagra.1036s0023, Cagra.0084s0041, Cagra.0824s0027, Cagra.0605s0079, Cagra.20893s0007, Cagra.16943s0002, Cagra.0316s0072,
Cagra.16778s0005, Cagra.3793s0012, Cagra.2145s0001, Cagra.1850s0015, Cagra.4396s0072, Cagra.26283s0003, Cagra.5641s0046, Cagra.2897s0023, Cagra.0114s0028, Cagra.0380s0027, Cagra.13578s0004, Cagra.2350s0086, Cagra.1642s0085, Cagra.9490s0018, Cagra.3126s0001, Cagra.0605s0060, Cagra.0664s0006, Cagra.0114s0011, Cagra.0876s0039, Cagra.2281s0005, Cagra.0404s0003, Cagra.3198s0002, Cagra.0248s0118, Cagra.1136s0013, Cagra.6788s0007,
Cagra.1317s0048, Cagra.0629s0024, Cagra.0566s0011, Cagra.3517s0004, Cagra.6624s0041, Cagra.0380s0008, Cagra.2438s0031, Cagra.6263s0010, Cagra.6594s0021, Cagra.1629s0021, Cagra.0114s0069, Cagra.8024s0008, Cagra.1618s0002, Cagra.1891s0021, Cagra.6652s0005, Cagra.1336s0009, Cagra.4894s0008, Cagra.1085s0057, Cagra.2179s0051, Cagra.0897s0015, Cagra.0594s0014, Cagra.1317s0061, Cagra.5476s0006, Cagra.11598s0006, Cagra.2961s0002,
Cagra.1671s0202, Cagra.0712s0001, Cagra.1889s0003, Cagra.2897s0021, Cagra.13611s0003, Cagra.3519s0023, Cagra.0891s0082, Cagra.4091s0014, Cagra.0430s0021, Cagra.1671s0166, Cagra.0698s0022, Cagra.0664s0083, Cagra.0096s0068, Cagra.0268s0024, Cagra.1757s0009, Cagra.6254s0025, Cagra.0613s0003, Cagra.2961s0022, Cagra.4093s0013, Cagra.6692s0005, Cagra.2515s0062, Cagra.0876s0007, Cagra.0664s0084, Cagra.2129s0006, Cagra.1629s0080,
Cagra.1757s0018, Cagra.0288s0004, Cagra.10840s0018, Cagra.20132s0009, Cagra.0495s0064, Cagra.0434s0037, Cagra.1216s0013, Cagra.0839s0006, Cagra.1671s0297, Cagra.0925s0064, Cagra.2236s0017, Cagra.4273s0001, Cagra.0434s0063, Cagra.1777s0008, Cagra.0255s0010, Cagra.4003s0007, Cagra.0698s0010, Cagra.7286s0010, Cagra.2240s0022, Cagra.1504s0068, Cagra.5557s0007, Cagra.7393s0015, Cagra.0562s0055, Cagra.8874s0008, Cagra.0534s0027,
Cagra.0917s0004, Cagra.1742s0016, Cagra.5525s0001, Cagra.3501s0071, Cagra.4153s0012, Cagra.9490s0007, Cagra.0483s0065, Cagra.0389s0001, Cagra.1671s0307, Cagra.0086s0062, Cagra.2346s0010, Cagra.2515s0053, Cagra.2692s0026, Cagra.16630s0004, Cagra.0542s0044, Cagra.1004s0009, Cagra.6943s0013, Cagra.0891s0095, Cagra.15822s0010, Cagra.0570s0010, Cagra.2007s0042, Cagra.1255s0005, Cagra.0686s0079, Cagra.0664s0019, Cagra.0342s0050,
Cagra.1036s0070, Cagra.3501s0065, Cagra.0891s0015, Cagra.1085s0056, Cagra.2369s0003, Cagra.1968s0092, Cagra.4395s0063, Cagra.1658s0007, Cagra.1629s0081, Cagra.0926s0009, Cagra.0568s0235, Cagra.1013s0006, Cagra.0239s0051, Cagra.1517s0028, Cagra.9217s0005, Cagra.16111s0001, Cagra.5323s0008, Cagra.13768s0014, Cagra.8874s0012, Cagra.4031s0015, Cagra.1968s0140, Cagra.2306s0026, Cagra.4093s0027, Cagra.0050s0088, Cagra.0316s0069,
Cagra.7526s0020, Cagra.0605s0045, Cagra.0248s0041, Cagra.6767s0002, Cagra.2848s0041, Cagra.0090s0027, Cagra.1310s0001, Cagra.0684s0041, Cagra.1517s0034, Cagra.1085s0024, Cagra.0666s0013, Cagra.2418s0030, Cagra.0248s0078, Cagra.5742s0007, Cagra.6160s0007, Cagra.4243s0005, Cagra.0569s0015, Cagra.3598s0018, Cagra.0228s0016, Cagra.2564s0013, Cagra.7094s0024, Cagra.2238s0025, Cagra.3793s0015, Cagra.1561s0044, Cagra.0666s0010,
Cagra.1036s0037, Cagra.0268s0022, Cagra.1249s0002, Cagra.8874s0009, Cagra.6263s0007, Cagra.9566s0006, Cagra.1742s0004, Cagra.2519s0018, Cagra.25917s0003, Cagra.6788s0001, Cagra.2418s0024, Cagra.6942s0044, Cagra.2897s0008, Cagra.2622s0001, Cagra.4395s0169, Cagra.0084s0087, Cagra.0612s0024, Cagra.0917s0017, Cagra.11598s0002, Cagra.0568s0116, Cagra.2381s0001, Cagra.1517s0033, Cagra.2453s0017, Cagra.0342s0038, Cagra.0228s0010,
Cagra.13768s0009, Cagra.2306s0018, Cagra.6952s0016, Cagra.3501s0010, Cagra.1655s0056, Cagra.0839s0007, Cagra.0578s0002, Cagra.1752s0002, Cagra.1365s0012, Cagra.1013s0042, Cagra.4845s0009, Cagra.10221s0002, Cagra.1822s0006, Cagra.4714s0005, Cagra.0551s0010, Cagra.6942s0015, Cagra.6845s0053, Cagra.2179s0039, Cagra.0925s0032, Cagra.2350s0109, Cagra.2968s0003, Cagra.1961s0077, Cagra.8563s0002, Cagra.0799s0025, Cagra.0596s0055,
Cagra.0909s0004, Cagra.1211s0014, Cagra.2179s0038, Cagra.10427s0001, Cagra.3519s0032, Cagra.10221s0024, Cagra.2515s0033, Cagra.8005s0003, Cagra.4082s0031, Cagra.7393s0005, Cagra.2564s0012, Cagra.0068s0005, Cagra.1508s0079, Cagra.0228s0011, Cagra.2625s0005, Cagra.0799s0107, Cagra.1618s0003, Cagra.4923s0007, Cagra.1629s0028, Cagra.0891s0018, Cagra.2418s0032, Cagra.0218s0005, Cagra.4138s0003, Cagra.3691s0001, Cagra.0003s0009,
Cagra.0834s0011, Cagra.5641s0011, Cagra.1945s0003, Cagra.0926s0075, Cagra.0712s0018, Cagra.0946s0025, Cagra.1085s0021, Cagra.1671s0265, Cagra.0244s0007, Cagra.1365s0113, Cagra.13389s0005, Cagra.0534s0047, Cagra.0608s0003, Cagra.0684s0012, Cagra.3706s0022, Cagra.9128s0003, Cagra.0686s0029, Cagra.0053s0003, Cagra.0712s0024, Cagra.1361s0009, Cagra.0824s0023, Cagra.5118s0033, Cagra.2281s0034, Cagra.21650s0004, Cagra.1659s0004,
Cagra.0096s0080, Cagra.6034s0001, Cagra.0917s0019, Cagra.15036s0058, Cagra.0926s0041, Cagra.0605s0080, Cagra.1725s0076, Cagra.4395s0212, Cagra.6692s0006, Cagra.0993s0006, Cagra.0255s0037, Cagra.4395s0059, Cagra.0926s0008, Cagra.2350s0033, Cagra.0891s0041, Cagra.12113s0005, Cagra.0316s0075, Cagra.1822s0018, Cagra.2848s0088, Cagra.2026s0020, Cagra.0133s0070, Cagra.4237s0018, Cagra.9568s0001, Cagra.20893s0005, Cagra.0056s0003,
Cagra.0248s0111, Cagra.2098s0028, Cagra.9801s0002, Cagra.3976s0003, Cagra.3784s0003, Cagra.2026s0019, Cagra.1194s0050, Cagra.0569s0014, Cagra.9217s0016, Cagra.0736s0008, Cagra.3138s0002, Cagra.2438s0030, Cagra.1062s0025, Cagra.8418s0002, Cagra.5118s0017, Cagra.0926s0024, Cagra.1884s0011, Cagra.0086s0038, Cagra.0666s0017, Cagra.1013s0046, Cagra.2776s0005, Cagra.1194s0062, Cagra.3501s0026, Cagra.2179s0026, Cagra.0084s0088,
Cagra.6133s0026, Cagra.0805s0014, Cagra.1561s0018, Cagra.0993s0107, Cagra.1968s0151, Cagra.1597s0019, Cagra.2471s0038, Cagra.2848s0020, Cagra.4395s0027, Cagra.10840s0003, Cagra.0664s0069, Cagra.1504s0069, Cagra.0007s0018, Cagra.5641s0048, Cagra.0114s0056, Cagra.1681s0051, Cagra.0205s0001, Cagra.0096s0024, Cagra.0706s0010, Cagra.0050s0110, Cagra.0993s0083, Cagra.1670s0024, Cagra.0635s0007, Cagra.3517s0017, Cagra.25917s0002,
Cagra.4290s0008, Cagra.16111s0010, Cagra.9801s0010, Cagra.1361s0016, Cagra.2097s0002, Cagra.0664s0018, Cagra.0050s0047, Cagra.1361s0056, Cagra.0255s0035, Cagra.0946s0032, Cagra.1036s0040, Cagra.0686s0028, Cagra.3598s0005, Cagra.6845s0077, Cagra.2117s0027, Cagra.1036s0072, Cagra.0342s0043, Cagra.2641s0008, Cagra.0228s0053, Cagra.1629s0063, Cagra.6011s0013, Cagra.5222s0005, Cagra.4237s0017, Cagra.1194s0037, Cagra.0503s0004,
Cagra.0259s0005, Cagra.0268s0021, Cagra.0568s0004, Cagra.3501s0138, Cagra.0878s0008, Cagra.1508s0051, Cagra.15036s0044, Cagra.2240s0047, Cagra.3675s0011, Cagra.4243s0014, Cagra.0495s0039, Cagra.0906s0023, Cagra.26283s0001, Cagra.1664s0001, Cagra.3706s0004, Cagra.2848s0042, Cagra.0824s0049, Cagra.5476s0007, Cagra.3706s0024, Cagra.6254s0009, Cagra.2238s0102, Cagra.11546s0006, Cagra.3356s0001, Cagra.6254s0003, Cagra.5961s0006,
Cagra.0698s0009, Cagra.5650s0018, Cagra.2342s0003, Cagra.1968s0057, Cagra.0612s0093, Cagra.4031s0036, Cagra.1891s0026, Cagra.24395s0002, Cagra.1097s0008, Cagra.0342s0005, Cagra.1398s0045, Cagra.4153s0009, Cagra.0084s0069, Cagra.0068s0010, Cagra.4849s0015, Cagra.1365s0092, Cagra.1399s0010, Cagra.0888s0019, Cagra.1398s0008, Cagra.4006s0013, Cagra.2238s0023, Cagra.0487s0021, Cagra.3517s0022, Cagra.0917s0069, Cagra.0534s0035,
Cagra.4237s0016, Cagra.0926s0063, Cagra.0205s0002, Cagra.0430s0057, Cagra.0483s0064, Cagra.1968s0128, Cagra.2117s0042, Cagra.1226s0045, Cagra.3598s0011, Cagra.0495s0044, Cagra.13768s0004, Cagra.3696s0014, Cagra.0906s0015, Cagra.0664s0026, Cagra.6197s0015, Cagra.1390s0037, Cagra.0664s0077, Cagra.0605s0107, Cagra.0210s0006, Cagra.2175s0018, Cagra.0342s0051, Cagra.7234s0003, Cagra.3325s0009, Cagra.3418s0004, Cagra.0483s0078,
Cagra.2151s0007, Cagra.25917s0014, Cagra.7286s0011, Cagra.0483s0069, Cagra.8632s0019, Cagra.0288s0007, Cagra.0487s0016, Cagra.6624s0028, Cagra.21986s0008, Cagra.3527s0061, Cagra.2240s0009, Cagra.3517s0040, Cagra.0096s0062, Cagra.0542s0010, Cagra.0050s0116, Cagra.4395s0044, Cagra.1226s0047, Cagra.3125s0009, Cagra.0686s0024, Cagra.2145s0002, Cagra.0338s0025, Cagra.1757s0017, Cagra.0812s0025, Cagra.0686s0030, Cagra.0568s0077,
Cagra.1504s0070, Cagra.0096s0090, Cagra.3467s0001, Cagra.0133s0100, Cagra.9070s0001, Cagra.2991s0036, Cagra.3501s0110, Cagra.0917s0050, Cagra.0026s0027, Cagra.0959s0008, Cagra.0239s0025, Cagra.18223s0002, Cagra.2515s0048, Cagra.3517s0039, Cagra.2235s0035, Cagra.4553s0020, Cagra.7865s0011, Cagra.0701s0025, Cagra.3527s0031, Cagra.0248s0101, Cagra.0402s0009, Cagra.0134s0016, Cagra.2098s0062, Cagra.4031s0053, Cagra.0154s0027,
Cagra.0026s0063, Cagra.2238s0055, Cagra.0301s0016, Cagra.7354s0008, Cagra.3641s0015, Cagra.10726s0013, Cagra.0917s0016, Cagra.0380s0034, Cagra.13578s0001, Cagra.1535s0005, Cagra.1642s0087, Cagra.2350s0020, Cagra.2418s0017, Cagra.1365s0069, Cagra.1681s0010, Cagra.2849s0012, Cagra.0562s0001, Cagra.2495s0029, Cagra.0897s0016, Cagra.3527s0066, Cagra.0917s0055, Cagra.0026s0058, Cagra.0083s0005, Cagra.4456s0003, Cagra.0096s0034,
Cagra.0342s0010, Cagra.4395s0213, Cagra.16217s0001, Cagra.6420s0002, Cagra.0612s0041, Cagra.2129s0001, Cagra.1194s0009, Cagra.0568s0112, Cagra.0691s0006, Cagra.0629s0014, Cagra.1561s0046, Cagra.0824s0031, Cagra.1013s0001, Cagra.3706s0003, Cagra.0005s0008, Cagra.2261s0012, Cagra.1225s0110, Cagra.10726s0018, Cagra.0026s0028, Cagra.5414s0036, Cagra.2179s0040, Cagra.1508s0052, Cagra.3501s0067, Cagra.6034s0002, Cagra.1508s0078,
Cagra.0914s0001, Cagra.0056s0026, Cagra.2117s0024, Cagra.2519s0035, Cagra.12450s0003, Cagra.0799s0095, Cagra.0402s0010, Cagra.4894s0019, Cagra.0050s0115, Cagra.6133s0030, Cagra.3519s0022, Cagra.1681s0022, Cagra.0096s0089, Cagra.0860s0023, Cagra.2098s0070, Cagra.0050s0114, Cagra.1393s0007, Cagra.2238s0097, Cagra.12076s0002, Cagra.1365s0050, Cagra.6788s0006, Cagra.4669s0003, Cagra.0007s0063, Cagra.1383s0019, Cagra.2098s0071,
Cagra.1961s0027, Cagra.3166s0011, Cagra.1968s0156, Cagra.1062s0023, Cagra.0342s0015, Cagra.0605s0109, Cagra.0404s0004, Cagra.3467s0040, Cagra.0909s0030, Cagra.2350s0032, Cagra.6677s0007, Cagra.0487s0015, Cagra.6133s0034, Cagra.4845s0007, Cagra.2471s0043, Cagra.22847s0002, Cagra.0147s0012, Cagra.1658s0001, Cagra.0133s0067, Cagra.0993s0077, Cagra.1504s0047, Cagra.4006s0037, Cagra.1361s0005, Cagra.1043s0017, Cagra.2494s0004,
Cagra.3356s0059, Cagra.0534s0048, Cagra.2438s0040, Cagra.2515s0063, Cagra.4622s0005, Cagra.4610s0006, Cagra.0568s0005, Cagra.1671s0251, Cagra.0495s0028, Cagra.6254s0013, Cagra.0179s0044, Cagra.1671s0252, Cagra.0824s0030, Cagra.4153s0010, Cagra.0917s0070, Cagra.5013s0009, Cagra.6254s0012, Cagra.1671s0333, Cagra.0605s0068, Cagra.0483s0066, Cagra.0635s0006, Cagra.11546s0004, Cagra.1671s0203, Cagra.1157s0011, Cagra.0891s0019,
Cagra.0096s0083, Cagra.6845s0076, Cagra.2346s0024, Cagra.0690s0054, Cagra.6254s0024, Cagra.0691s0003, Cagra.1968s0116, Cagra.1629s0013, Cagra.0450s0015, Cagra.6943s0010, Cagra.4138s0040, Cagra.10015s0001, Cagra.1226s0059, Cagra.0605s0059, Cagra.0686s0054, Cagra.1211s0005, Cagra.2641s0013, Cagra.0824s0015, Cagra.0605s0106, Cagra.0682s0001, Cagra.0402s0043, Cagra.0026s0047, Cagra.1696s0031, Cagra.0846s0012, Cagra.10445s0012,
Cagra.8967s0011, Cagra.3527s0004, Cagra.1062s0047, Cagra.0570s0042, Cagra.1390s0002, Cagra.1695s0001, Cagra.5742s0017, Cagra.0562s0039, Cagra.0096s0041, Cagra.1136s0010, Cagra.1202s0001, Cagra.5588s0003, Cagra.1884s0012, Cagra.2440s0002, Cagra.2240s0018, Cagra.1772s0013, Cagra.2350s0090, Cagra.0342s0011, Cagra.2238s0052, Cagra.0288s0006, Cagra.5070s0022, Cagra.0807s0029, Cagra.0914s0009, Cagra.0551s0064, Cagra.1085s0046,
Cagra.0799s0094, Cagra.4395s0171, Cagra.4006s0028, Cagra.13726s0002, Cagra.0860s0024, Cagra.0483s0012, Cagra.9616s0001, Cagra.2897s0024, Cagra.3706s0023, Cagra.2641s0018, Cagra.3501s0157, Cagra.4396s0053, Cagra.2175s0024, Cagra.2129s0013, Cagra.1961s0082, Cagra.3517s0052, Cagra.0993s0007, Cagra.3598s0017, Cagra.0159s0001, Cagra.2519s0027
